EMBL GEMs Thioclava atlantica 13D2W 2: Transport, Outer Membrane Porin
Organism: Thioclava atlantica 13D2W 2
81 reactions and 4 genes.
The model file names no subsystems; reactions are grouped by the subsystem or pathway that their identifiers have in BiGG, VMH, KEGG or MetaCyc, so a group may be only a fragment of its pathway.

reaction | equation | compartment | EC | gene rule | PMID
23CAMPtex: 23cAMP transport via diffusion (extracellular to periplasm) | 2',3'-Cyclic AMP [extracellular space] <-> 2',3'-Cyclic AMP [periplasm] | several | - | - | -
23CCMPtex: 23cCMP transport via diffusion (extracellular to periplasm) | 2',3'-Cyclic CMP [extracellular space] <-> 2',3'-Cyclic CMP [periplasm] | several | - | - | -
23CGMPtex: 23cGMP transport via diffusion (extracellular to periplasm) | 2',3'-Cyclic GMP [extracellular space] <-> 2',3'-Cyclic GMP [periplasm] | several | - | - | -
23CUMPtex: 23cUMP transport via diffusion (extracellular to periplasm) | 2',3'-Cyclic UMP [extracellular space] <-> 2',3'-Cyclic UMP [periplasm] | several | - | - | -
ACtex: Acetate transport via diffusion (extracellular to periplasm) | Acetate [extracellular space] <-> Acetate [periplasm] | several | - | WP_038144316.1 | -
AGMtex: Agmatine transport via diffusion (extracellular to periplasm) | Agmatine [extracellular space] <-> Agmatine [periplasm] | several | - | - | -
ANHGMtex: GlcNAc-anhMurNAc transport via diffusion (extracellular to periplasm) | N-Acetyl-D-glucosamine(anhydrous)N-Acetylmuramic acid [extracellular space] <-> N-Acetyl-D-glucosamine(anhydrous)N-Acetylmuramic acid [periplasm] | several | - | - | -
ARBtex: L-arabinose transport via diffusion (extracellular to periplasm) | L-Arabinose [extracellular space] <-> L-Arabinose [periplasm] | several | - | - | -
ASNtex: L-asparagine transport via diffusion (extracellular to periplasm) | L-Asparagine [extracellular space] <-> L-Asparagine [periplasm] | several | - | - | -
BUTtex: Butyrate transport via diffusion (extracellular to periplasm) | Butyrate (n-C4:0) [extracellular space] <-> Butyrate (n-C4:0) [periplasm] | several | - | WP_038144316.1 | -
CA2tex: Calcium (Ca+2) transport via diffusion (extracellular to periplasm) | Calcium [extracellular space] <-> Calcium [periplasm] | several | 3.6.3.8 | WP_038144316.1 | -
CD2tex: Cadmium (Cd+2) transport via diffusion (extracellular to periplasm) | Cadmium [extracellular space] <-> Cadmium [periplasm] | several | - | WP_038144316.1 | -
CGLYtex: L-Cysteinylglycine transport via diffusion (extracellular to periplasm) | Cys-Gly [extracellular space] <-> Cys-Gly [periplasm] | several | - | - | -
CHLtex: Choline transport via diffusion (extracellular to periplasm) | Choline [extracellular space] <-> Choline [periplasm] | several | - | - | -
CLtex: Chloride (Cl-1) transport via diffusion (extracellular to periplasm) | Chloride [extracellular space] <-> Chloride [periplasm] | several | - | WP_038144316.1 | -
CO2tex: CO2 transport via diffusion (extracellular to periplasm) | CO2 [extracellular space] <-> CO2 [periplasm] | several | - | WP_038144316.1 | -
COBALT2tex: Cobalt (Co+2) transport via diffusion (extracellular to periplasm) | Co2+ [extracellular space] <-> Co2+ [periplasm] | several | - | WP_038144316.1 | -
CU2tex: Copper (Cu+2) transport via diffusion (extracellular to periplasm) | Cu2+ [extracellular space] <-> Cu2+ [periplasm] | several | - | WP_038144316.1 | -
CUtex: Copper (Cu+1) transport via diffusion (extracellular to periplasm) | Cu+ [extracellular space] <-> Cu+ [periplasm] | several | - | WP_038144316.1 | -
DARBtex: D-arabinose transport via diffusion (extracellular to periplasm) | D Arabinose [extracellular space] <-> D Arabinose [periplasm] | several | - | WP_038146902.1 | -
DCAtex: Decanoate transport via diffusion (extracellular to periplasm) | Decanoate (n-C10:0) [extracellular space] <-> Decanoate (n-C10:0) [periplasm] | several | - | - | -
ETOHtex: Ethanol transport via diffusion (extracellular to periplasm) | Ethanol [extracellular space] <-> Ethanol [periplasm] | several | - | WP_038144316.1 | -
FE2tex: Iron (II) transport via diffusion (extracellular to periplasm) | Fe2+ [extracellular space] <-> Fe2+ [periplasm] | several | - | WP_038144316.1 | -
FE3tex: Iron (III) transport via diffusion (extracellular to periplasm) | Fe3+ [extracellular space] <-> Fe3+ [periplasm] | several | - | WP_038144316.1 | -
FOAMtex: Formamide transport via diffusion extracellular to periplasm | Formamide [extracellular space] <-> Formamide [periplasm] | several | - | - | -
FORtex: Formate transport via diffusion (extracellular to periplasm) | Formate [extracellular space] <-> Formate [periplasm] | several | - | WP_038144316.1 | -
G3PCtex: Glycero-3-phosphocholine transport via diffusion (extracellular to periplasm) | Sn-Glycero-3-phosphocholine [extracellular space] <-> Sn-Glycero-3-phosphocholine [periplasm] | several | - | - | -
G3PItex: Glycero-3-phospho-1-inositol transport via diffusion (extracellular to periplasm) | Sn-Glycero-3-phospho-1-inositol [extracellular space] <-> Sn-Glycero-3-phospho-1-inositol [periplasm] | several | - | - | -
G3PStex: Glycerophosphserine transport via diffusion (extracellular to periplasm) | Glycerophosphoserine [extracellular space] <-> Glycerophosphoserine [periplasm] | several | - | - | -
GALBDtex: Beta D-galactose transport via diffusion (extracellular to periplasm) | Beta D-Galactose [extracellular space] <-> Beta D-Galactose [periplasm] | several | - | - | -
GALURtex: D-galacturonate transport via diffusion (extracellular to periplasm) | D-Galacturonate [extracellular space] <-> D-Galacturonate [periplasm] | several | - | WP_038144316.1 | -
GLCtex: Glucose transport via diffusion (extracellular to periplasm) | D-Glucose [extracellular space] <-> D-Glucose [periplasm] | several | - | - | -
GLCURtex: D-glucuronat transport via diffusion (extracellular to periplasm) | D-Glucuronate [extracellular space] <-> D-Glucuronate [periplasm] | several | - | WP_038144316.1 | -
GLNtex: L-glutamine transport via diffusion (extracellular to periplasm) | L-Glutamine [extracellular space] <-> L-Glutamine [periplasm] | several | - | - | -
GLYBtex: Glycine betaine transport via diffusion (extracellular to periplasm) | Glycine betaine [extracellular space] <-> Glycine betaine [periplasm] | several | - | - | -
GLYC2Ptex: Glycerol-2-phosphate transport via diffusion (extracellular to periplasm) | Glycerol 2-phosphate [extracellular space] <-> Glycerol 2-phosphate [periplasm] | several | - | - | -
GLYCtex: Glycerol transport via diffusion (extracellular to periplasm) | Glycerol [extracellular space] <-> Glycerol [periplasm] | several | - | WP_038144316.1 | -
GLYtex: Glycine transport via diffusion (extracellular to periplasm) | Glycine [extracellular space] <-> Glycine [periplasm] | several | - | - | -
GSNtex: Guanosine transport via diffusion (extracellular to periplasm) | Guanosine [extracellular space] <-> Guanosine [periplasm] | several | - | - | -
H2Otex: H2O transport via diffusion (extracellular to periplasm) | H2O [extracellular space] <-> H2O [periplasm] | several | - | WP_038144316.1 or WP_038144340.1 or WP_051855627.1 (can also be spontaneous) | -
H2Stex: H2s transport via diffusion (extracellular to periplasm) | Hydrogen sulfide [extracellular space] <-> Hydrogen sulfide [periplasm] | several | - | - | -
H2tex: Hydrogen transport via diffusion (extracellular to periplasm) | H2 [extracellular space] <-> H2 [periplasm] | several | - | WP_038144316.1 | -
HCINNMtex: 3-hydroxycinnamic acid transport via diffusion (extracellular to periplasm) | 3-hydroxycinnamic acid [extracellular space] <-> 3-hydroxycinnamic acid [periplasm] | several | - | - | -
HG2tex: Mercury (Hg+2) transport via diffusion (extracellular to periplasm) | Hg2+ [extracellular space] <-> Hg2+ [periplasm] | several | - | - | -
HIStex: L-histidine transport via diffusion (extracellular to periplasm) | L-Histidine [extracellular space] <-> L-Histidine [periplasm] | several | - | - | -
HPPPNtex: 3-(3-hydroxyphenyl)propionate transport via diffusion (extracellular to periplasm) | 3-(3-hydroxy-phenyl)propionate [extracellular space] <-> 3-(3-hydroxy-phenyl)propionate [periplasm] | several | - | - | -
Htex: Proton transport via diffusion (extracellular to periplasm) | H+ [extracellular space] <-> H+ [periplasm] | several | - | WP_038144316.1 | -
HXAtex: Hexanoate transport via diffusion (extracellular to periplasm) | Hexanoate (n-C6:0) [extracellular space] <-> Hexanoate (n-C6:0) [periplasm] | several | - | - | -
HYXNtex: Hypoxanthine transport via diffusion (extracellular to periplasm) | Hypoxanthine [extracellular space] <-> Hypoxanthine [periplasm] | several | - | WP_038144316.1 | -
ILEtex: L-isoleucine transport via diffusion (extracellular to periplasm) | L-Isoleucine [extracellular space] <-> L-Isoleucine [periplasm] | several | - | WP_038144316.1 | -
Ktex: Potassium transport via diffusion (extracellular to periplasm) | Potassium [extracellular space] <-> Potassium [periplasm] | several | - | WP_038144316.1 | -
LEUtex: L-leucine transport via diffusion (extracellular to periplasm) | L-Leucine [extracellular space] <-> L-Leucine [periplasm] | several | - | WP_038144316.1 | -
LYStex: L-lysine transport via diffusion (extracellular to periplasm) | L-Lysine [extracellular space] <-> L-Lysine [periplasm] | several | - | WP_038144316.1 | -
MELIBtex: Melibiose transport via diffusion (extracellular to periplasm) | Melibiose [extracellular space] <-> Melibiose [periplasm] | several | - | - | -
MEOHtex: Methanol transport via diffusion (extracellular to periplasm) | Methanol [extracellular space] <-> Methanol [periplasm] | several | - | WP_038144316.1 | -
METtex: L-methionine transport via diffusion (extracellular to periplasm) | L-Methionine [extracellular space] <-> L-Methionine [periplasm] | several | - | - | -
MG2tex: Magnesium (Mg+2) transport via diffusion (extracellular to periplasm) | Magnesium [extracellular space] <-> Magnesium [periplasm] | several | - | WP_038144316.1 | -
MNtex: Manganese (Mn+2) transport via diffusion (extracellular to periplasm) | Mn2+ [extracellular space] <-> Mn2+ [periplasm] | several | - | WP_038144316.1 | -
MOBDtex: Molybdate transport via diffusion (extracellular to periplasm) | Molybdate [extracellular space] <-> Molybdate [periplasm] | several | - | WP_038144316.1 | -
NAtex: Sodium transport via diffusion (extracellular to periplasm) | Sodium [extracellular space] <-> Sodium [periplasm] | several | - | WP_038144316.1 | -
NH4tex: Ammonia transport via diffusion (extracellular to periplasm) | Ammonium [extracellular space] <-> Ammonium [periplasm] | several | - | WP_038144316.1 (can also be spontaneous) | -
NI2tex: Nickel transport via diffusion (extracellular to periplasm) | Nickel [extracellular space] <-> Nickel [periplasm] | several | - | WP_038144316.1 | -
NO2tex: Nitrite transport via diffusion (extracellular to periplasm) | Nitrite [extracellular space] <-> Nitrite [periplasm] | several | - | WP_038144316.1 | -
NO3tex: Nitrate transport via diffusion (extracellular to periplasm) | Nitrate [extracellular space] <-> Nitrate [periplasm] | several | - | WP_038144316.1 | -
OCTAtex: Octanoate transport via diffusion (extracellular to periplasm) | Octanoate (n-C8:0) [extracellular space] <-> Octanoate (n-C8:0) [periplasm] | several | - | - | -
ORNtex: Ornithine transport via diffusion (extracellular to periplasm) | Ornithine [extracellular space] <-> Ornithine [periplasm] | several | - | - | -
PItex: Phosphate transport via diffusion (extracellular to periplasm) | Phosphate [extracellular space] <-> Phosphate [periplasm] | several | - | WP_038144316.1 | -
PPAtex: Propionate transport via diffusion | Propionate (n-C3:0) [extracellular space] <-> Propionate (n-C3:0) [periplasm] | several | - | WP_038144316.1 | -
PROGLYtex: L-Prolinylglycine transport via diffusion (extracellular to periplasm) | L-Prolinylglycine [extracellular space] <-> L-Prolinylglycine [periplasm] | several | - | - | -
PYRtex: Pyruvate transport via diffusion (extracellular to periplasm) | Pyruvate [extracellular space] <-> Pyruvate [periplasm] | several | - | WP_038144316.1 | -
RIBtex: Ribose transport via diffusion (extracellular to periplasm) | D-Ribose [extracellular space] <-> D-Ribose [periplasm] | several | - | - | -
SERtex: L-serine transport via diffusion (extracellular to periplasm) | L-Serine [extracellular space] <-> L-Serine [periplasm] | several | - | - | -
SO3tex: Sulfite transport via diffusion (extracellular to periplasm) | Sulfite [extracellular space] <-> Sulfite [periplasm] | several | - | WP_038144316.1 | -
SO4tex: Sulfate transport via diffusion (extracellular to periplasm) | Sulfate [extracellular space] <-> Sulfate [periplasm] | several | - | WP_038144316.1 | -
SPMDtex: Spermidine transport via diffusion (extracellular to periplasm) | Spermidine [extracellular space] <-> Spermidine [periplasm] | several | - | - | -
SUCRtex: Sucrose transport transport via diffusion (extracellular to periplasm) | Sucrose [extracellular space] <-> Sucrose [periplasm] | several | - | - | -
TARTRDtex: D-tartrate transport via diffusion (extracellular to periplasm) | D-tartrate [extracellular space] <-> D-tartrate [periplasm] | several | - | - | -
TAURtex: Taurine transport via diffusion (extracellular to periplasm) | Taurine [extracellular space] <-> Taurine [periplasm] | several | - | WP_038144316.1 | -
TSULtex: Thiosulfate transport via diffusion (extracellular to periplasm) | Thiosulfate [extracellular space] <-> Thiosulfate [periplasm] | several | - | WP_038144316.1 | -
VALtex: L-valine transport via diffusion (extracellular to periplasm) | L-Valine [extracellular space] <-> L-Valine [periplasm] | several | - | WP_038144316.1 | -
Zn2tex: Zinc (Zn+2) transport via diffusion (extracellular to periplasm) | Zinc [extracellular space] <-> Zinc [periplasm] | several | - | WP_038144316.1 | -